# Protein modification > glycosylation > N-linked glycosylation > dolichol-phosphate biosynthesis > polyprenol reductase (PPRD)

Organism: Utricularia gibba
Source: MapMan bin assignment (PLAZA 5.0)

Genes assigned to this bin (1):
- unitig_32.g11228

Identifier: 18.1.1.1.1
Parent bin: Protein modification > glycosylation > N-linked glycosylation > dolichol-phosphate biosynthesis
